Organism: Lactobacillus acetotolerans. Proteins placed by automatic annotation (unreviewed entries).

Other members. Genes: LBAT_0873 (A0A0D6A372), LBAT_0871 (A0A0D6A481)

Pathway: isopentenyl diphosphate biosynthesis via mevalonate pathway (isoprenoid biosynthesis) in Lactobacillus acetotolerans.
